One subsystem of AGORA2 Lactobacillus crispatus FB077 07, a genome-scale metabolic model of Lactobacillus crispatus FB077 07, version 2.01: 137 reactions and 126 genes.
Reactions are grouped by the subsystem they have in other AGORA2 strains.

reaction | equation | compartment | EC | gene rule | PMID
Demand for ATP, Cytosolic | ATP + H2O -> ADP + H+ + phosphate | cytoplasm | - | - | -
DNA replication | -> DNA replication | cytoplasm | - | (HMPREF9249_RS10865 or WP_005729268.1) and HMPREF9249_RS08965 and (HMPREF9249_RS07225 or HMPREF9249_RS12725) and (HMPREF9249_RS03365 or HMPREF9249_RS07295 or HMPREF9249_RS11515) and HMPREF9249_RS06515 and HMPREF9249_RS09370 and (HMPREF9249_RS07255 or E6A57_RS05135 [WP_005720168.1]) and (WP_005719718.1 or HMPREF9249_RS08070) and (HMPREF9249_RS08620 or HMPREF9249_RS03000) and HMPREF9249_RS04895 and (WP_005720234.1 or HMPREF9249_RS07440) and HMPREF9249_RS07830 and HMPREF9249_RS01630 and (HMPREF9249_RS10880 or WP_005721454.1 or ssb [WP_013085589.1] or HMPREF9249_RS02245) and HMPREF9249_RS10845 and unknown gene and (HMPREF9249_RS10870 or WP_005721040.1) and HMPREF9249_RS07835 and HMPREF9249_RS07260 and unknown gene and HMPREF9249_RS06520 and HMPREF9249_RS01670 and HMPREF9249_RS10850 | -
Protein biosynthesis | -> Protein biosynthesis | cytoplasm | - | HMPREF9249_RS09445 and HMPREF9249_RS01125 and HMPREF9249_RS01245 and HMPREF9249_RS07210 and HMPREF9249_RS12845 and HMPREF9249_RS09040 and HMPREF9249_RS03120 and HMPREF9249_RS01130 and HMPREF9249_RS05220 and HMPREF9249_RS10875 and HMPREF9249_RS01145 and HMPREF9249_RS08080 and HMPREF9249_RS01240 and HMPREF9249_RS00985 and HMPREF9249_RS07940 and HMPREF9249_RS01835 and HMPREF9249_RS06495 and HMPREF9249_RS01235 and HMPREF9249_RS04890 and HMPREF9249_RS01180 and HMPREF9249_RS08920 and HMPREF9249_RS08905 and HMPREF9249_RS01555 and HMPREF9249_RS03395 and HMPREF9249_RS01315 and HMPREF9249_RS01505 and (WP_005728171.1 or HMPREF9249_RS01050) and HMPREF9249_RS01275 and HMPREF9249_RS10840 and HMPREF9249_RS01155 and HMPREF9249_RS00655 and HMPREF9249_RS02620 and HMPREF9249_RS08075 and HMPREF9249_RS01190 and HMPREF9249_RS07135 and HMPREF9249_RS06500 and HMPREF9249_RS01205 and HMPREF9249_RS01210 and HMPREF9249_RS03005 and HMPREF9249_RS05025 and HMPREF9249_RS04885 and HMPREF9249_RS08110 and HMPREF9249_RS01270 and HMPREF9249_RS01165 and HMPREF9249_RS01500 and HMPREF9249_RS01195 and HMPREF9249_RS01310 and HMPREF9249_RS01175 and HMPREF9249_RS01220 and HMPREF9249_RS06505 and HMPREF9249_RS01600 and HMPREF9249_RS03265 and HMPREF9249_RS01285 and HMPREF9249_RS08840 and HMPREF9249_RS05140 and HMPREF9249_RS01185 and HMPREF9249_RS01150 and HMPREF9249_RS07140 and HMPREF9249_RS03115 and HMPREF9249_RS00755 and HMPREF9249_RS00780 and HMPREF9249_RS01605 and HMPREF9249_RS02710 and HMPREF9249_RS01170 and unknown gene and HMPREF9249_RS01160 and HMPREF9249_RS01265 and HMPREF9249_RS01200 and HMPREF9249_RS01070 and HMPREF9249_RS01230 and HMPREF9249_RS09440 and HMPREF9249_RS01225 and (HMPREF9249_RS09365 or WP_005723146.1) and HMPREF9249_RS10885 and HMPREF9249_RS03270 and HMPREF9249_RS10900 and (HMPREF9249_RS01215 or HMPREF9249_RS05465) | -
RNA transcription | -> RNA transcription | cytoplasm | - | HMPREF9249_RS07385 and HMPREF9249_RS01280 and (HMPREF9249_RS08970 or rnc [WP_005728467.1]) and HMPREF9249_RS01110 and (rpoD [WP_005719716.1] or HMPREF9249_RS08065) and HMPREF9249_RS00080 and HMPREF9249_RS01115 and (HMPREF9249_RS10835 or rnpA [WP_005726675.1]) and unknown gene and HMPREF9249_RS08790 and unknown gene and HMPREF9249_RS08910 and HMPREF9249_RS00075 | -
Boundary reactions, cytoplasm, leaves the system: 2-(Hydroxymethyl)phenol; 4-Hydroxy-benzyl alcohol; 5-deoxyribose; Hydroquinone; Sodium; KDO(2)-lipid IV(A) with laurate; teichuronic acid (GlcA + GalNac, 45 repeating unit).
Boundary reactions, cytoplasm, both ways: 4,5-dihydroxy-2,3-pentanedione; Produced biomass; Peptidoglycan polymer (n-1 subunits).
Boundary reactions, extracellular, both ways: 4-Amino-5-hydroxymethyl-2-methylpyrimidine; 4-hydroxybenzoate; 7-Aminoclonazepam; chenodeoxycholate; Acetate; Acetaldehyde; N-acetyl-D-glucosamine; 2-Oxoglutarate; D-alanine; L-alanine; L-alanyl-L-aspartate; L-alanyl-L-glutamine; L-alanyl-L-glutamate; L-alanylglycine; L-alanyl-L-histidine; L-alanyl-L-leucine; L-alanyl-L-threonine; 7-Amino Nitrozepam; Arbutin; L-arginine; arsenite; arsenate; calcium(2+); Cadmium; cellobiose; L-cysteinylglycine; Chloramphenicol; Cholate; Chloride; Carbon dioxide; Co2+; Cu2+; Clonazepam; deoxycholic acid; glycochenodeoxycholate; 1,4-Dihydroxy-2-naphthoate; Ethanol; Fe3+; Folate; D-Fructose; D-Galactose; galactitol; D-Glucosamine; glycocholate; D-glucose; L-glutamine; Glycine; Glycyl-L-asparagine; Glycyl-L-aspartate; Glycerol; Glycerol 3-phosphate; Gly-Cys; Glycyl-L-glutamine; Glycyl-L-glutamate; Glycylleucine; Glycyl-L-methionine; Glycylphenylalanine; Glycylproline; Glycyl-L-tyrosine; proton; Water; Hg2+; L-histidine; Hypoxanthine; L-isoleucine; potassium; D-lactate; L-lactate; Lactulose; Lactose; L-leucine; L-lysine; L-malate; Maltose; Maltohexaose; maltotriose; D-Mannose; D-Methionine; L-methionine; L-methionyl-L-alanine; L-methionine-R-sulfoxide; L-Methionine Sulfoxide; magnesium; Mn2+; D-Mannitol; Menaquinone 7; Sodium; Nicotinate; Nitrosochloramphenicol; Ammonium; Nitrazepam, Benzalin, Neozepam; O2; Lead; L-phenylalanine; Protoheme; hydrogenphosphate; (R)-Pantothenate; L-proline; Putrescine; Pyridoxine; Ubiquinone-8; Riboflavin; Salicin; D-glucitol; D-serine; L-serine; Siroheme; sulfate; Spermidine; Succinate; Sucrose; Taurine; taurocholate; taurochenodeoxycholate; Taurodeoxycholic acid; Thiamin; Trehalose; L-tryptophan; L-tyrosine; uracil; L-valine; Xanthine; Zinc.

Subsystem: Exchange/demand reaction